Organism: Pedobacter psychroterrae. Proteins placed by automatic annotation (unreviewed entries).

Sub-pathway: 2-dehydro-3-deoxy-D-gluconate from pectin
Step 4 of 5: 5-dehydro-4-deoxy-D-glucuronate isomerase (EC 5.3.1.17). Genes: kduI (EZ437_18840, A0A4R0ND20)
  5-dehydro-4-deoxy-D-glucuronate = 3-deoxy-D-glycero-2,5-hexodiulosonate [RHEA:23896]

Pathway: pectin degradation (glycan metabolism) in Pedobacter psychroterrae.
